Organism: Thermosynechococcus vestitus BP-1, genome GCF_000011345.1 (Cyanobacteriota); 6 of 16 orthologous groups of one pathway present.

- GltA, Citrate synthase (COG0372; EC 2.3.3.16): TLL_RS12165 (WP_011058225.1, 382 aa)
- AcnB, Aconitase B (COG1049; EC 4.2.1.3): TLL_RS03535 (WP_231833820.1, 879 aa)
- LeuB, Isocitrate dehydrogenase (COG0473; EC 1.1.1.42): TLL_RS01535 (WP_011056158.1, 358 aa), TLL_RS08125 (WP_011057439.1, 361 aa)
- SdhA, Succinate dehydrogenase, flavoprotein subunit (COG1053; EC 1.3.5.1): TLL_RS06990 (WP_164921162.1, 575 aa)
- SdhB/FrdB, Succinate dehydrogenase, Fe-S protein subunit (COG0479; EC 1.3.5.1): TLL_RS08910 (WP_011057591.1, 338 aa)
- FumC, Fumarase hydratase, class II (COG0114; EC 4.2.1.2): TLL_RS07785 (WP_011057374.1, 467 aa)
Not found in this genome: AcnA (COG1048), Icd (COG0538), IcdM (COG2838), SucA (COG0567), SucD (COG0074), SucC (COG0045), TtdA (COG1951), FumA (COG1838), Mdh (COG0039), AllD (COG2055)

Pathway or system: TCA cycle.
